Organism: Secale cereale
Source: MapMan bin assignment (PLAZA 5.0)

Genes assigned to this bin (3):
- GWHGASIY028026
- GWHGASIY043499
- GWHGASIY043524

MapMan bin: Lipid metabolism > lipid trafficking > endoplasmic reticulum-plastid lipid transfer > TGD lipid importer complex > ATPase component TGD3
Identifier: 5.8.2.2.3
Parent bin: Lipid metabolism > lipid trafficking > endoplasmic reticulum-plastid lipid transfer > TGD lipid importer complex
